Polypeptide chain elongation in Bombilactobacillus bombi

Class: Protein biosynthesis. Proteins placed by automatic annotation (unreviewed entries).

Other members. Genes: efp (DS831_01290, A0A347SPP3), efp (DS831_05545, A0A347SQL9)
